Organism: Chlorobaculum tepidum TLS. Proteins placed by automatic annotation (unreviewed entries).

Sub-pathway: L-proline from L-glutamate 5-semialdehyde
Step 1 of 1: pyrroline-5-carboxylate reductase (EC 1.5.1.2). Genes: proC (CT0077, Q8KG91)
  L-proline + NAD(+) = (S)-1-pyrroline-5-carboxylate + NADH + 2 H(+) [RHEA:14105]
  L-proline + NADP(+) = (S)-1-pyrroline-5-carboxylate + NADPH + 2 H(+) [RHEA:14109]

Pathway: L-proline biosynthesis (amino-acid biosynthesis) in Chlorobaculum tepidum TLS.
